Organism: Carica papaya
Source: MapMan bin assignment (PLAZA 5.0)

CDK families (22):
Cpa.g.sc2858.1, Cpa.g.sc3.443, Cpa.g.sc113.21, Cpa.g.sc1253.1, Cpa.g.sc21.61, Cpa.g.sc213.10, Cpa.g.sc13.302, Cpa.g.sc72.55, Cpa.g.sc34.212, Cpa.g.sc4.126, Cpa.g.sc13.152, Cpa.g.c24967.3, Cpa.g.sc1878.1, Cpa.g.sc213.12, Cpa.g.sc16.114, Cpa.g.c28523.3, Cpa.g.sc138.47, Cpa.g.sc43.33, Cpa.g.sc49.80, Cpa.g.sc23.77, Cpa.g.sc170.18, Cpa.g.sc50.30

Subgroup 2 (3):
Cpa.g.sc159.8, Cpa.g.sc205.9, Cpa.g.c31068.2

Subgroup 3 (6):
Cpa.g.sc19.170, Cpa.g.sc7.120, Cpa.g.sc7.121, Cpa.g.sc1.186, Cpa.g.c34510, Cpa.g.c32989

Subgroup 4 (5):
Cpa.g.sc113.31, Cpa.g.sc386.4, Cpa.g.sc48.208, Cpa.g.sc52.160, Cpa.g.sc733.2

Subgroup 5 (3):
Cpa.g.sc47.32, Cpa.g.sc5.108, Cpa.g.sc6.365

Subgroup 6 (8):
Cpa.g.c29215, Cpa.g.sc139.35, Cpa.g.sc139.47, Cpa.g.sc184.17, Cpa.g.sc343.2, Cpa.g.sc50.81, Cpa.g.sc6.174, Cpa.g.sc65.147

Subgroup 7 (6):
Cpa.g.sc13.9, Cpa.g.sc13.11, Cpa.g.sc8.120, Cpa.g.sc13.13, Cpa.g.sc96.33, Cpa.g.sc24.36

Subgroup 8 (2):
Cpa.g.sc1.223, Cpa.g.sc86.72

CK-II heterodimer (5):
Cpa.g.sc98.67, Cpa.g.sc98.66, Cpa.g.sc6.47, Cpa.g.sc21.110, Cpa.g.sc6.35

MapMan bin: Protein modification > phosphorylation > CMGC protein kinase superfamily
Identifier: 18.4.3
Parent bin: Protein modification > phosphorylation
Child terms with annotated genes: Protein modification > phosphorylation > CMGC protein kinase superfamily > CDK protein kinase families (22); Protein modification > phosphorylation > CMGC protein kinase superfamily > protein kinase (CLK/LAMMER) (3); Protein modification > phosphorylation > CMGC protein kinase superfamily > protein kinase (DYRK) (6); Protein modification > phosphorylation > CMGC protein kinase superfamily > protein kinase (GSK) (5); Protein modification > phosphorylation > CMGC protein kinase superfamily > protein kinase (SRPK) (3); Protein modification > phosphorylation > CMGC protein kinase superfamily > protein kinase (MAPK) (8); Protein modification > phosphorylation > CMGC protein kinase superfamily > protein kinase (RCK) (6); Protein modification > phosphorylation > CMGC protein kinase superfamily > protein kinase (STN) (2); Protein modification > phosphorylation > CMGC protein kinase superfamily > CK-II protein kinase heterodimer (5)
